Pathway: Valine, leucine and isoleucine degradation - Streptococcus alactolyticus
KEGG pathway sacy00280
Organism: Streptococcus alactolyticus (Prokaryotes > Bacteria > Bacilli > Streptococcus)
Projected from a reference pathway through KEGG orthologs, so not all of it need apply to this organism.
Class: Metabolism > Amino acid metabolism

## Reactions
* L-Leucine <=> 4-Methyl-2-oxopentanoate. L-Leucine + 2-Oxoglutarate <=> 4-Methyl-2-oxopentanoate + L-Glutamate (R01090, EC 2.6.1.42). Catalysed by branched-chain amino acid aminotransferase: O6R09_03890.
* Enzyme N6-(dihydrolipoyl)lysine => Enzyme N6-(lipoyl)lysine. Enzyme N6-(dihydrolipoyl)lysine + NAD+ <=> Enzyme N6-(lipoyl)lysine + NADH + H+ (R07618, EC 1.8.1.4). Catalysed by dihydrolipoyl dehydrogenase: lpdA (O6R09_03585).
* Acetyl-CoA + Acetoacetyl-CoA => (S)-3-Hydroxy-3-methylglutaryl-CoA. (S)-3-Hydroxy-3-methylglutaryl-CoA + CoA <=> Acetyl-CoA + H2O + Acetoacetyl-CoA (R01978, EC 2.3.3.10). Catalysed by hydroxymethylglutaryl-CoA synthase: O6R09_05335.
* L-Valine <=> 3-Methyl-2-oxobutanoic acid. L-Valine + 2-Oxoglutarate <=> 3-Methyl-2-oxobutanoic acid + L-Glutamate (R01214, EC 2.6.1.42). Catalysed by branched-chain amino acid aminotransferase: O6R09_03890.
* L-Isoleucine <=> (S)-3-Methyl-2-oxopentanoic acid. L-Isoleucine + 2-Oxoglutarate <=> (S)-3-Methyl-2-oxopentanoic acid + L-Glutamate (R02199, EC 2.6.1.42). Catalysed by branched-chain amino acid aminotransferase: O6R09_03890.
